Organism: Glycine max
Source: MapMan bin assignment (PLAZA 5.0)

Subgroup 1 (7):
LOC100819294, LOC100783237, Glyma.05G242502, LOC100816915, LOC100815801, LOC100798218, LOC100802620

Regulatory protein (6):
LOC100527545, LOC100784473, LOC100791351, LOC100809403, LOC100789721, LOC100527139

MapMan bin: RNA processing > RNA 3'-end processing > mRNA polyadenylation > poly(A) RNA polymerase activity
Identifier: 16.3.1.1
Parent bin: RNA processing > RNA 3'-end processing > mRNA polyadenylation
Child terms with annotated genes: RNA processing > RNA 3'-end processing > mRNA polyadenylation > poly(A) RNA polymerase activity > poly(A) RNA polymerase (7); RNA processing > RNA 3'-end processing > mRNA polyadenylation > poly(A) RNA polymerase activity > poly(A) RNA polymerase regulatory protein (6)
